A KEGG organism pathway
Organism: Anaeromicropila herbilytica (Prokaryotes > Bacteria > Clostridia > Anaeromicropila)
Genes are placed on KEGG's reference pathway by orthology. The organism may not use every step.

Genes
* bsdtb5_20280: DNA polymerase III subunit epsilon [K02342; EC 2.7.7.7]
* dnaE (bsdtb5_38020): DNA-directed DNA polymerase [K02337; EC 2.7.7.7]
* polC (bsdtb5_27740): DNA polymerase III PolC-type [K03763; EC 2.7.7.7]
* dnaX (bsdtb5_42020): DNA polymerase III subunit gamma/tau [K02343; EC 2.7.7.7]
* dnaC_2 (bsdtb5_41290): replicative DNA helicase [K02314; EC 5.6.2.3]
* ssb3 (bsdtb5_08370): single-stranded DNA-binding protein 3 [K03111]
* ssBb (bsdtb5_41390): single-stranded DNA-binding protein [K03111]
* rnhA (bsdtb5_25960): ribonuclease H [K03469; EC 3.1.26.4]
* rnhB (bsdtb5_26110): ribonuclease HII [K03470; EC 3.1.26.4]
* polA (bsdtb5_18280): DNA polymerase [K02335; EC 2.7.7.7]

Name of this pathway: DNA replication - Anaeromicropila herbilytica
KEGG pathway ahb03030
Class: Genetic Information Processing > Replication and repair
